LPS lipid A biosynthesis in Flavobacterium hiemivividum

Class: Bacterial outer membrane biogenesis. Proteins placed by automatic annotation (unreviewed entries).

Member: UDP-3-O-(3-hydroxymyristoyl)glucosamine N-acyltransferase (EC 2.3.1.191). Genes: lpxD (E0F98_10640, A0A4R5CZY1), lpxD (E0F98_05475, A0A4R5D180)
  a UDP-3-O-[(3R)-3-hydroxyacyl]-alpha-D-glucosamine + a (3R)-hydroxyacyl-[ACP] = a UDP-2-N,3-O-bis[(3R)-3-hydroxyacyl]-alpha-D-glucosamine + holo-[ACP] + H(+) [RHEA:53836]
